Chromatin organisation > DNA methylation > RNA-independent DNA methylation > ASI1-AIPP1-EDM2 chromatin silencing regulator complex > component ASI1/IBM2
Allium sativum, MapMan bin assignment (PLAZA 5.0)

Identifier: 12.5.2.5.1
Parent bin: Chromatin organisation > DNA methylation > RNA-independent DNA methylation > ASI1-AIPP1-EDM2 chromatin silencing regulator complex

Genes assigned to this bin (1):
- Asa2G01169
